DUMP biosynthesis in Sphingomonas spermidinifaciens

Class: Pyrimidine metabolism. Proteins placed by automatic annotation (unreviewed entries).

Sub-pathway: dUMP from dCTP (dUTP route)
Step 1 of 2: dCTP deaminase (EC 3.5.4.13). Genes: dcd (COC42_16085, A0A2A4AZP1)
  dCTP + H2O + H(+) = dUTP + NH4(+) [RHEA:22680]
Step 2 of 2: dUTP diphosphatase (EC 3.6.1.23). Genes: dut (COC42_16250, A0A2A4B1J9)
  dUTP + H2O = dUMP + diphosphate + H(+) [RHEA:10248]
